One subsystem of AGORA2 Clostridium citroniae WAL 17108, a genome-scale metabolic model of Clostridium citroniae WAL 17108, version 2.01: 29 reactions and 68 genes.

reaction | equation | compartment | EC | gene rule | PMID
6-phospho-beta-glucosidase | H2O + Salicin 6-phosphate -> 2-(Hydroxymethyl)phenol + D-Glucose 6-phosphate | cytosol | 3.2.1.86 | g.27477.CDS.3357 or g.27477.CDS.734 or g.27477.CDS.229 or g.27477.CDS.1693 or g.27477.CDS.2879 or g.27477.CDS.2231 | -
alpha-D-Glucose 6-phosphate ketol-isomerase | D-Glucose 6-phosphate <-> beta-D-glucose 6-phosphate | cytosol | 5.3.1.9 | g.27477.CDS.6208 | -
beta-D-Glucose 6-phosphate ketol-isomerase | beta-D-glucose 6-phosphate <-> D-Fructose 6-phosphate | cytosol | 5.3.1.9 | g.27477.CDS.6208 | -
Phosphofructokinase | ATP + D-Fructose 6-phosphate -> ADP + D-Fructose 1,6-bisphosphate + H+ | cytosol | 2.7.1.11 | 742733.3.1533_22.peg or 742733.3.331_22.peg or 742733.3.3447_22.peg or 742733.3.3455_22.peg or 742733.3.5740_22.peg or 742733.3.6180_22.peg | -
Fructose-Bisphosphate Aldolase | D-Fructose 1,6-bisphosphate <-> Dihydroxyacetone phosphate + Glyceraldehyde 3-phosphate | cytosol | 4.1.2.13 | 742733.3.104_5.peg or 742733.3.1229_5.peg or 742733.3.1231_5.peg or 742733.3.2203_5.peg or 742733.3.3392_4.peg or 742733.3.3954_5.peg or 742733.3.4210_5.peg or 742733.3.473_5.peg or 742733.3.6181_5.peg | -
Triose-Phosphate Isomerase | Dihydroxyacetone phosphate <-> Glyceraldehyde 3-phosphate | cytosol | 5.3.1.1 | 742733.3.103_45.peg or 742733.3.4407_45.peg or 742733.3.4827_45.peg or 742733.3.6179_45.peg | -
Glyceraldehyde-3-Phosphate Dehydrogenase | Glyceraldehyde 3-phosphate + NAD+ + phosphate <-> 3-Phospho-D-glyceroyl phosphate + H+ + NADH | cytosol | 1.2.1.12, 1.2.1.59 | 742733.3.4829_11.peg | -
Acylphosphatase | 3-Phospho-D-glyceroyl phosphate + H2O -> 3-Phospho-D-glycerate + H+ + phosphate | cytosol | 3.6.1.7 | g.27477.CDS.3729 | -
Phosphoglycerate Kinase | 3-Phospho-D-glycerate + ATP <-> 3-Phospho-D-glyceroyl phosphate + ADP | cytosol | 2.7.2.3 | 742733.3.4828_30.peg | -
Diphosphoglyceromutase | 3-Phospho-D-glyceroyl phosphate <-> 2,3-bisphosphonato-D-glycerate(5-) + H+ | cytosol | 5.4.2.4 | g.27477.CDS.5573 | -
Phosphoglycerate Mutase | D-Glycerate 2-phosphate <-> 3-Phospho-D-glycerate | cytosol | 5.4.2.1, 5.4.2.11, 5.4.2.12 | - | -
Fructose-Bisphosphatase | D-Fructose 1,6-bisphosphate + H2O -> D-Fructose 6-phosphate + phosphate | cytosol | 3.1.3.11 | 742733.3.1954_9.peg or 742733.3.53_9.peg | -
Glucose-6-Phosphate Isomerase | D-Glucose 6-phosphate <-> D-Fructose 6-phosphate | cytosol | 5.3.1.9 | 742733.3.6062_27.peg | -
Salicin 6 phosphate glucohydrolase | H2O + Salicin 6-phosphate -> 2-(Hydroxymethyl)phenol + beta-D-glucose 6-phosphate | cytosol | 3.2.1.86 | (g.27477.CDS.2231 or g.27477.CDS.1693 or g.27477.CDS.2879 or g.27477.CDS.229 or g.27477.CDS.734 or g.27477.CDS.3357) or (g.27477.CDS.1693 or g.27477.CDS.2879 or g.27477.CDS.2231 or g.27477.CDS.229 or g.27477.CDS.734 or g.27477.CDS.3357) | -
Arbutin 6-phosphate glucohydrolase | Arbutin 6-phosphate + H2O -> D-Glucose 6-phosphate + Hydroquinone | cytosol | 3.2.1.86 | g.27477.CDS.1693 or g.27477.CDS.2879 or g.27477.CDS.2231 or g.27477.CDS.229 or g.27477.CDS.734 or g.27477.CDS.3357 | -
Arbutin 6-phosphate glucohydrolase | Arbutin 6-phosphate + H2O -> beta-D-glucose 6-phosphate + Hydroquinone | cytosol | 3.2.1.86 | (g.27477.CDS.734 or g.27477.CDS.3357 or g.27477.CDS.2879 or g.27477.CDS.1693 or g.27477.CDS.2231 or g.27477.CDS.229) or (g.27477.CDS.2231 or g.27477.CDS.1693 or g.27477.CDS.2879 or g.27477.CDS.229 or g.27477.CDS.734 or g.27477.CDS.3357) | -
alcohol dehydrogenase (ethanol) | Ethanol + NAD+ <-> Acetaldehyde + H+ + NADH | cytosol | 1.1.1.1, 1.1.1.71 | (g.27477.CDS.4503 or g.27477.CDS.2649 or g.27477.CDS.2378 or g.27477.CDS.1978 or g.27477.CDS.4464 or g.27477.CDS.817 or g.27477.CDS.2156 or g.27477.CDS.633) or (g.27477.CDS.4503 or g.27477.CDS.2649 or g.27477.CDS.2378 or g.27477.CDS.1978 or g.27477.CDS.4464 or g.27477.CDS.817 or g.27477.CDS.2156 or g.27477.CDS.633) | -
6-phospho-beta-glucosidase | 6-Phospho-beta-D-glucosyl-(1,4)-D-glucose + H2O -> D-Glucose 6-phosphate + D-glucose | cytosol | 3.2.1.86 | (g.27477.CDS.734 or g.27477.CDS.3357 or g.27477.CDS.2879 or g.27477.CDS.1693 or g.27477.CDS.2231 or g.27477.CDS.229) or (g.27477.CDS.2879 or g.27477.CDS.1693 or g.27477.CDS.2231 or g.27477.CDS.229 or g.27477.CDS.734 or g.27477.CDS.3357) | -
aldose 1-epimerase (glucose), reversible | beta D-glucose <-> D-glucose | cytosol | 5.1.3.3 | g.27477.CDS.468 | -
Hexokinase (D-Glucose:ATP) | ATP + D-glucose -> ADP + D-Glucose 6-phosphate + H+ | cytosol | 2.7.1.1, 2.7.1.2 | 742733.3.peg.3650 or 742733.3.peg.4120 or 742733.3.peg.4260 or 742733.3.peg.5957 | -
Enolase | D-Glycerate 2-phosphate <-> H2O + Phosphoenolpyruvate | cytosol | 4.2.1.11 | 742733.3.1055_3.peg or 742733.3.1422_3.peg | -
Pyruvate Kinase | ADP + H+ + Phosphoenolpyruvate -> ATP + Pyruvate | cytosol | 2.7.1.40 | 742733.3.3092_36.peg | -
L-Lactate Dehydrogenase | L-lactate + NAD+ <-> H+ + NADH + Pyruvate | cytosol | 1.1.1.27 | g.27477.CDS.4610 or g.27477.CDS.4610 | -
Pyruvate,phosphate dikinase. | ATP + phosphate + Pyruvate -> AMP + H+ + Phosphoenolpyruvate + Diphosphate | cytosol | 2.7.9.1 | g.27477.CDS.4913 | -
fructose-1-phosphate kinase | ATP + D-Fructose 1-phosphate -> ADP + D-Fructose 1,6-bisphosphate + H+ | cytosol | 2.7.1.56 | 742733.3.peg.4630 | -
glucose-1-phosphate adenylyltransferase | ATP + D-Glucose 1-phosphate + H+ -> ADP alpha-D-glucoside(2-) + Diphosphate | cytosol | 2.7.7.27 | (g.27477.CDS.3169 or g.27477.CDS.3038) and unknown gene | -
ATPD-glucose 6-phosphotransferase | ATP + beta D-glucose -> ADP + beta-D-glucose 6-phosphate + H+ | cytosol | 2.7.1.1 | g.27477.CDS.4032 or g.27477.CDS.3676 or g.27477.CDS.4966 | -
pyruvate dehydrogenase (dihydrolipoamide dehydrogenase) | dihydrolipoamide + NAD+ -> H+ + lipoamide + NADH | cytosol | 1.8.1.4 | (g.27477.CDS.4093 or g.27477.CDS.2901) or g.27477.CDS.49 | -
Phosphofructokinase | ATP + D-Tagatose 6-phosphate -> ADP + H+ + D-Tagatose 1,6-biphosphate | cytosol | 2.7.1.11 | (unknown gene and g.27477.CDS.4740) or (g.27477.CDS.5408 or g.27477.CDS.6143 or g.27477.CDS.478 or g.27477.CDS.3713 or g.27477.CDS.1476 or g.27477.CDS.3603) or g.27477.CDS.983 | -

Subsystem: Glycolysis/gluconeogenesis